One subsystem of EMBL GEMs Moraxella atlantae NBRC 14588, a genome-scale metabolic model of Moraxella atlantae NBRC 14588: 8 reactions and 5 genes.
The model file names no subsystems; reactions are grouped by the subsystem or pathway that their identifiers have in BiGG, VMH, KEGG or MetaCyc, so a group may be only a fragment of its pathway.

- 2-Oxoglutarate + D-Lysine <-> D-Glutamate + 6-Amino-2-oxohexanoate in the cytosol. D Lysine2 oxoglutarate aminotransferase, encoded by WP_067055177.1.
- Pyruvate + D-Lysine <-> D-Alanine + 6-Amino-2-oxohexanoate in the cytosol. D Lysinepyruvate aminotransferase, encoded by WP_067055177.1.
- L-Lysine + O2 -> CO2 + H+ + H2O + 5-Aminopentanamide in the cytosol. Lysine oxygenase (EC 1.13.12.2), encoded by WP_067056864.1.
- H2O + 5-Aminopentanamide -> 5-Aminopentanoate + Ammonia in the cytosol. APENTAMAH (EC 3.5.1.30), no gene assigned.
- 2-Oxoglutarate + 5-Aminopentanoate <-> L-Glutamate + 5-Oxopentanoate in the cytosol. 5-aminopentanoate:2-oxoglutarate aminotransferase (EC 2.6.1.48), no gene assigned.
- H2O + NAD+ + 5-Oxopentanoate -> 2 H+ + NADH + Glutarate in the cytosol. Glutarate-semialdehyde:NAD+ oxidoreductase (EC 1.2.1.20), encoded by WP_067055152.1 or WP_067059043.1.
- ATP + CoA + Glutarate -> ADP + Phosphate + Glutaryl-CoA in the cytosol. Glutaryl-CoA synthetase (EC 6.2.1.6), encoded by WP_067056773.1.
- FAD + H+ + Glutaryl-CoA -> Crotonoyl-CoA + CO2 + FADH2 in the cytosol. Glutaryl-CoA dehydrogenase (citosol) (EC 1.3.99.7), no gene assigned.

Subsystem: Lysine metabolism